Organism: Leptodesmis sichuanensis A121, genome GCF_021379005.1 (Cyanobacteriota); 2 of 37 orthologous groups of one pathway present.

- MltE, Lytic murein transglycosylase or regulatory protein (may contain LysM/invasin domain), includes type III secretion system proteins IagB/IpgF/YsaH (COG0741): KIK02_RS08060 (WP_233748090.1, 727 aa)
- YopM, Type III secretion system effector YopM, contains leucine-rich repeats (COG4886): KIK02_RS00360 (WP_233745268.1, 373 aa), KIK02_RS13110 (WP_233743060.1, 439 aa), KIK02_RS18555 (WP_233744046.1, 137 aa)
Not found in this genome: FlgN (COG3418), LcrH (COG6021), LcrQ (COG6030), SctA (COG6009), SctB (COG6010), SctD (COG6011), SctE (COG5613), SctF (COG6012), SctG (COG3126), SctI (COG6013), SctJ (COG4669), SctK (COG6014), SctL (COG1317), SctN (COG1157), SctO (COG6015), SctP (COG6016), SctQ (COG1886), SctR (COG4790), SctS (COG4794), SctT (COG4791), SctU (COG4792), SctV (COG4789), SctW (COG6017), SycN (COG6023), TyeA (COG6024), YlqH (COG2257), YopE (COG6025), YopH (COG5599), YopP (COG6026), YopR (COG6028), YopT (COG6029), YscB (COG6020), YscE (COG6019), YscG (COG6018), YscX (COG6022)

Pathway or system: Type III secretion system.
